Coenzyme A biosynthesis in Methanothermobacter defluvii

Class: Cofactor biosynthesis. Proteins placed by automatic annotation (unreviewed entries).

Sub-pathway: CoA from (R)-pantothenate
Step 3 of 5: phosphopantothenoylcysteine decarboxylase (EC 4.1.1.36); phosphopantothenate--cysteine ligase (CTP) (EC 6.3.2.5). Genes: coaBC (C7452_0167, A0A371NCB2)
  N-[(R)-4-phosphopantothenoyl]-L-cysteine + H(+) = (R)-4'-phosphopantetheine + CO2 [RHEA:16793]
  (R)-4'-phosphopantothenate + L-cysteine + CTP = N-[(R)-4-phosphopantothenoyl]-L-cysteine + CMP + diphosphate + H(+) [RHEA:19397]
Step 4 of 5: pantetheine-phosphate adenylyltransferase (EC 2.7.7.3). Genes: coaD (C7452_1515, A0A371NAF9)
  (R)-4'-phosphopantetheine + ATP + H(+) = 3'-dephospho-CoA + diphosphate [RHEA:19801]

Not placed at a step:
Member: aspartate 1-decarboxylase (EC 4.1.1.11); tyrosine decarboxylase (EC 4.1.1.25). Genes: mfnA (C7452_0263, A0A371NCS0)
  L-aspartate + H(+) = beta-alanine + CO2 [RHEA:19497]
  L-tyrosine + H(+) = tyramine + CO2 [RHEA:14345]
Member: 4-phosphopantoate--beta-alanine ligase (EC 6.3.2.36). Genes: C7452_0922 (A0A371NEH0)
  (R)-4-phosphopantoate + beta-alanine + ATP = (R)-4'-phosphopantothenate + AMP + diphosphate + H(+) [RHEA:27930]
Member: pantoate kinase (EC 2.7.1.169). Genes: C7452_0798 (A0A371NE43)
  (R)-pantoate + ATP = (R)-4-phosphopantoate + ADP + H(+) [RHEA:28246]
Member: GTP-dependent dephospho-CoA kinase (EC 2.7.1.237). Genes: C7452_1081 (A0A371NGG2)
  3'-dephospho-CoA + GTP = GDP + CoA + H(+) [RHEA:61156]
